Exchange/demand reaction in Enterococcus gallinarum ERR2221218
Subsystem of AGORA2 Enterococcus gallinarum ERR2221218, a genome-scale metabolic model of Enterococcus gallinarum ERR2221218, version 2.01. It holds 146 reactions and 112 genes.

- ATP + Water → ADP + proton + hydrogenphosphate in the cytosol. Demand for ATP, Cytosolic, no gene assigned.
- → DNA replication in the cytosol. DNA replication, encoded by unknown gene and ERR2221218.contigs.RAST.CDS.656 and ERR2221218.contigs.RAST.CDS.2099 and ERR2221218.contigs.RAST.CDS.1825 and ERR2221218.contigs.RAST.CDS.650 and ERR2221218.contigs.RAST.CDS.652 and (ERR2221218.contigs.RAST.CDS.1501 or ERR2221218.contigs.RAST.CDS.922) and unknown gene and ERR2221218.contigs.RAST.CDS.1544 and ERR2221218.contigs.RAST.CDS.1045 and ERR2221218.contigs.RAST.CDS.2094 and ERR2221218.contigs.RAST.CDS.657 and ERR2221218.contigs.RAST.CDS.2261 and ERR2221218.contigs.RAST.CDS.2845 and ERR2221218.contigs.RAST.CDS.832 and ERR2221218.contigs.RAST.CDS.1054 and ERR2221218.contigs.RAST.CDS.1046 and ERR2221218.contigs.RAST.CDS.2846 and (ERR2221218.contigs.RAST.CDS.2813 or ERR2221218.contigs.RAST.CDS.1020) and ERR2221218.contigs.RAST.CDS.1035 and ERR2221218.contigs.RAST.CDS.653 and ERR2221218.contigs.RAST.CDS.842 and ERR2221218.contigs.RAST.CDS.831.
- → Protein biosynthesis in the cytosol. Protein biosynthesis, encoded by ERR2221218.contigs.RAST.CDS.2436 and ERR2221218.contigs.RAST.CDS.2614 and ERR2221218.contigs.RAST.CDS.1546 and ERR2221218.contigs.RAST.CDS.2562 and ERR2221218.contigs.RAST.CDS.1790 and ERR2221218.contigs.RAST.CDS.1772 and ERR2221218.contigs.RAST.CDS.427 and ERR2221218.contigs.RAST.CDS.292 and ERR2221218.contigs.RAST.CDS.1796 and ERR2221218.contigs.RAST.CDS.2972 and ERR2221218.contigs.RAST.CDS.2842 and ERR2221218.contigs.RAST.CDS.930 and ERR2221218.contigs.RAST.CDS.651 and ERR2221218.contigs.RAST.CDS.1798 and ERR2221218.contigs.RAST.CDS.2295 and ERR2221218.contigs.RAST.CDS.1791 and ERR2221218.contigs.RAST.CDS.3071 and unknown gene and ERR2221218.contigs.RAST.CDS.1799 and ERR2221218.contigs.RAST.CDS.1804 and ERR2221218.contigs.RAST.CDS.1785 and ERR2221218.contigs.RAST.CDS.777 and ERR2221218.contigs.RAST.CDS.647 and ERR2221218.contigs.RAST.CDS.1805 and ERR2221218.contigs.RAST.CDS.2912 and ERR2221218.contigs.RAST.CDS.1572 and ERR2221218.contigs.RAST.CDS.1813 and ERR2221218.contigs.RAST.CDS.1773 and ERR2221218.contigs.RAST.CDS.2087 and (ERR2221218.contigs.RAST.CDS.760 or ERR2221218.contigs.RAST.CDS.1794) and unknown gene and ERR2221218.contigs.RAST.CDS.463 and ERR2221218.contigs.RAST.CDS.658 and ERR2221218.contigs.RAST.CDS.681 and (ERR2221218.contigs.RAST.CDS.1297 or ERR2221218.contigs.RAST.CDS.953 or ERR2221218.contigs.RAST.CDS.2076) and ERR2221218.contigs.RAST.CDS.1505 and ERR2221218.contigs.RAST.CDS.2086 and ERR2221218.contigs.RAST.CDS.1795 and ERR2221218.contigs.RAST.CDS.1800 and ERR2221218.contigs.RAST.CDS.805 and ERR2221218.contigs.RAST.CDS.821 and ERR2221218.contigs.RAST.CDS.491 and ERR2221218.contigs.RAST.CDS.2984 and ERR2221218.contigs.RAST.CDS.1788 and ERR2221218.contigs.RAST.CDS.1786 and ERR2221218.contigs.RAST.CDS.2565 and ERR2221218.contigs.RAST.CDS.1389 and ERR2221218.contigs.RAST.CDS.2563 and ERR2221218.contigs.RAST.CDS.1573 and ERR2221218.contigs.RAST.CDS.1784 and ERR2221218.contigs.RAST.CDS.633 and ERR2221218.contigs.RAST.CDS.1807 and ERR2221218.contigs.RAST.CDS.1782 and ERR2221218.contigs.RAST.CDS.1787 and ERR2221218.contigs.RAST.CDS.1792 and ERR2221218.contigs.RAST.CDS.3018 and ERR2221218.contigs.RAST.CDS.496 and ERR2221218.contigs.RAST.CDS.2262 and ERR2221218.contigs.RAST.CDS.1783 and ERR2221218.contigs.RAST.CDS.778 and ERR2221218.contigs.RAST.CDS.1793 and ERR2221218.contigs.RAST.CDS.3073 and ERR2221218.contigs.RAST.CDS.649 and ERR2221218.contigs.RAST.CDS.2841 and ERR2221218.contigs.RAST.CDS.1781 and ERR2221218.contigs.RAST.CDS.806 and ERR2221218.contigs.RAST.CDS.1780 and ERR2221218.contigs.RAST.CDS.1841 and ERR2221218.contigs.RAST.CDS.2843 and ERR2221218.contigs.RAST.CDS.1789 and ERR2221218.contigs.RAST.CDS.892 and ERR2221218.contigs.RAST.CDS.630 and ERR2221218.contigs.RAST.CDS.2084 and ERR2221218.contigs.RAST.CDS.1797 and ERR2221218.contigs.RAST.CDS.1382 and ERR2221218.contigs.RAST.CDS.932 and ERR2221218.contigs.RAST.CDS.2971.
- → RNA transcription in the cytosol. RNA transcription, encoded by ERR2221218.contigs.RAST.CDS.1566 and unknown gene and ERR2221218.contigs.RAST.CDS.2908 and ERR2221218.contigs.RAST.CDS.388 and ERR2221218.contigs.RAST.CDS.389 and ERR2221218.contigs.RAST.CDS.1053 and ERR2221218.contigs.RAST.CDS.1806 and ERR2221218.contigs.RAST.CDS.1824 and ERR2221218.contigs.RAST.CDS.1567 and unknown gene and ERR2221218.contigs.RAST.CDS.659 and ERR2221218.contigs.RAST.CDS.959 and ERR2221218.contigs.RAST.CDS.1388.
Boundary reactions, cytosol, leaves the system: 4-Hydroxy-benzyl alcohol; 5-deoxyribose; glycolaldehyde; Hydroquinone.
Boundary reactions, cytosol, both ways: 4,5-dihydroxy-2,3-pentanedione; Produced biomass; Peptidoglycan polymer (n-1 subunits).
Boundary reactions, extracellular space, both ways: 1,5-Diaminopentane; meso-2,6-Diaminoheptanedioate; 4-Aminobutanoate; 4-Aminobenzoate; 5-Methyltetrahydrofolate; Acetate; Acetaldehyde; N-acetyl-D-glucosamine; (R)-Acetoin; Adenosylcobalamin; L-alanyl-L-aspartate; L-alanyl-L-glutamine; L-alanyl-L-glutamate; L-alanylglycine; L-alanyl-L-histidine; L-alanyl-L-leucine; L-alanyl-L-threonine; L-arabinose; Arabinotriose; Arbutin; L-arginine; Arsenobetaine; L-asparagine; Biotin; calcium(2+); Cob(I)alamin; Cob(II)alamin; Cadmium; cellobiose; L-cysteinylglycine; Choline; Choline sulfate; Chloride; Carbon dioxide; Co2+; L-Carnitine; crotonobetaine; Cu2+; laurate; 2-deoxy-D-ribose; Ethanolamine; Ethanol; Fe2+; Fe3+; Ferrichrome; Folate; Formate; D-Fructose; D-Galactose; galactitol; D-Glucosamine; gamma-butyrobetaine; D-glucose; D-gluconate; L-glutamine; L-glutamate; Glycyl-L-asparagine; Glycyl-L-aspartate; glycine betaine; Glycerol; Glycerol 3-phosphate; Gly-Cys; Glycyl-L-glutamine; Glycyl-L-glutamate; Glycylleucine; Glycyl-L-methionine; Glycylphenylalanine; Glycylproline; Glycyl-L-tyrosine; proton; Hydrogen; Water; Hg2+; L-histidine; Hypoxanthine; L-isoleucine; potassium; D-lactate; L-lactate; Lactose; L-leucine; L-malate; Maltose; Maltohexaose; maltotriose; D-Mannose; mannotriose (beta-1,4); Melibiose; D-Methionine; L-methionine; L-methionyl-L-alanine; L-methionine-R-sulfoxide; L-Methionine Sulfoxide; magnesium; Mn2+; D-Mannitol; Sodium; Nicotinate; Ammonium; Nitrite; O2; octadecanoate (n-C18:0); Ornithine; Lead; L-phenylalanine; Protoheme; hydrogenphosphate; (R)-Pantothenate; Diphosphate; L-proline; Putrescine; Raffinose; D-ribose; Riboflavin; Salicin; D-glucitol; L-serine; Siroheme; sulfate; Spermidine; Stachyose; Succinate; Sucrose; 5,6,7,8-Tetrahydrofolate; Thiamin; Trehalose; L-tryptophan; tetradecanoate (n-C14:0); D-Turanose; L-tyrosine; uracil; L-valine; Xanthine; aldehydo-D-xylose; Zinc.